One subsystem of AGORA2 Lactobacillus brevis KB290, a genome-scale metabolic model of Lactobacillus brevis KB290, version 2.01: 6 reactions and 7 genes.
Reactions are grouped by the subsystem they have in other AGORA2 strains.

reaction | equation | compartment | EC | gene rule | PMID
UDP-apiose:apigenin 7-O-beta-D-glucoside 2-O-beta-D-apiofuranosyltransferase | Apigenin 7-O-beta-D-glucoside + UDP-apiose ⇌ Apigenin 7-O-[beta-D-apiosyl-(1->2)-beta-D-glucoside] + proton + UDP | cytoplasm | - | LVISKB_RS04120 | -
arabinotriose arabinosidase | Arabinotriose + 2 Water → 3 L-arabinose | extracellular | 3.2.1.55 | LVISKB_RS08460 or WP_015474068.1 or LVISKB_RS11465 | -
a-galactosidase (melibiose) | Water + Melibiose → D-Galactose + D-glucose | cytoplasm | 3.2.1.22 | WP_041815484.1 or LVISKB_RS08500 | -
a-galactosidase (stachyose) | Water + Stachyose ⇌ D-Galactose + Raffinose | cytoplasm | 3.2.1.22 | LVISKB_RS08500 or WP_041815484.1 | -
Raffinose galactohydrolase | Water + Raffinose → D-Galactose + Sucrose | cytoplasm | 3.2.1.22 | WP_041815484.1 or LVISKB_RS08500 | -
sucrose hydrolyzing enzyme | Water + Sucrose → D-Fructose + D-glucose | cytoplasm | 3.2.1.26 | LVISKB_RS11205 | -

Genes: LVISKB_RS04120, LVISKB_RS08460, WP_015474068.1, LVISKB_RS11465, WP_041815484.1, LVISKB_RS08500, LVISKB_RS11205

Subsystem: Plant polysaccharide degradation